One subsystem of EMBL GEMs Tetragenococcus halophilus NBRC 12172, a genome-scale metabolic model of Tetragenococcus halophilus NBRC 12172: 3 reactions and 2 genes.
The model file names no subsystems; reactions are grouped by the subsystem or pathway that their identifiers have in BiGG, VMH, KEGG or MetaCyc, so a group may be only a fragment of its pathway.

- L-Alanine + H2O + NAD+ => H+ + NADH + Ammonium + Pyruvate in the cytosol. L-alanine dehydrogenase (EC 1.4.1.1), encoded by WP_014125243.1.
- Glyceraldehyde 3-phosphate + L-Glutamine + Alpha-D-Ribose 5-phosphate => L-Glutamate + H+ + 3 H2O + Phosphate + Pyridoxal 5'-phosphate in the cytosol. Pyridoxal-5-phosphate synthase, no gene assigned.
- N2-Acetyl-L-ornithine + L-Glutamate <=> N-Acetyl-L-glutamate + Ornithine in the cytosol. Ornithine transacetylase (EC 2.3.1.35), encoded by WP_014124041.1.

Subsystem: Amino Acid Metabolism